A KEGG organism pathway
Organism: Chroicocephalus ridibundus (black-headed gull) (Eukaryotes > Animals > Birds > other Neoaves)
The steps and any description are KEGG's general ones. This genome's genes are matched to them by orthology.
Only part of this genome's gene assignments is listed here.

## Interactions and regulation (reference wiring, genes placed by orthology)
* CYBB activates CAMK2D group (CAMK2D, CAMK2G, CAMK2A, CAMK2B).
* CAMK2D group indirectly activates the complex of SLC25A4/SLC25A6/SLC25A5 + VDAC1/VDAC2/VDAC3 + PPID.
* TNFSF10 activates TNFRSF10B.
* TNFRSF10B activates RIPK1.
* 134523437 [TNFRSF1A] activates TRADD.
* TRADD binds TRAF2/TRAF5 and RIPK1.
* TRAF2/TRAF5 binds the complex of BIRC2/XIAP + SHARPIN.
* The complex of BIRC2/XIAP + SHARPIN inhibits RIPK1 by ubiquitination.
* SHARPIN binds BIRC2/XIAP and SPATA2L/SPATA2.
* SPATA2L/SPATA2 activates CYLD/134512294 [CYLD].
* CYLD/134512294 [CYLD] activates RIPK1.
* FADD binds CASP8.
* CASP8 inhibits CYLD/134512294 [CYLD] and RIPK1.
* CFLAR inhibits CASP8.
* The complex of VDAC1/VDAC2/VDAC3 + PPID binds SLC25A4/SLC25A6/SLC25A5.
* FASLG activates FAS.
* IFNG/134508930 [IFNA]/134508576 [IFNB] activates IFNAR1 group (IFNAR1, IFNAR2, IFNGR1, IFNGR2).
* IFNAR1 group activates JAK1 group (JAK1, JAK2, JAK3, TYK2).
* JAK1 group activates STAT1 group (STAT1, STAT2, STAT3, STAT4, STAT6, 134524378 [STAT5B]).
* STAT1 group induces expression of EIF2AK2 and RIPK1.
* RIPK1 indirectly inhibits SLC25A4/SLC25A6/SLC25A5.
* EIF2AK2 activates RIPK1.
* 134514575 [IRF9] binds STAT1 group.
* USP21 activates RIPK1.
* SQSTM1 activates RIPK1.
* HSP90AB1/HSP90AA1 activates RIPK1.
* Calcium cation activates PLA2G4F/134514209 [PLA2G4]/134514353 [PLA2G4] and CAPN1/CAPN11/CAPN2.
* MAPK10/MAPK8/MAPK9 indirectly inhibits FTH1.
* PARP1 activates Calcium cation.
* CAPN1/CAPN11/CAPN2 activates BID.
* TLR3 activates TICAM1.
* HSP90AB1/HSP90AA1 activates MLKL.
* MLKL activates PGAM5.
* PGAM5 activates DNM1L by dephosphorylation.
* 134509967 [H2A] binds the complex of AIFM1 + PPIA.
* CHMP2A group (CHMP2A, CHMP2B, CHMP4C, CHMP6, VPS4B, VPS4A, CHMP1A, CHMP1B, CHMP5, CHMP7) binds MLKL.
* MLKL activates TRPM7.
* 134518779 [CASP1] activates 134526614 [IL1B].

## Genes
* GLUD1 (134516891): glutamate dehydrogenase (NAD(P)+) [K00261; EC 1.4.1.3]
* 134521892: glutamate dehydrogenase (NAD(P)+) [K00261; EC 1.4.1.3]
* FTH1 (134515567): ferritin heavy chain [K00522; EC 1.16.3.1]
* 134512561: glycogen phosphorylase [K00688; EC 2.4.1.1]
* PYGL (134515164): glycogen phosphorylase [K00688; EC 2.4.1.1]
* CAPN1 (134508064): calpain-1 [K01367; EC 3.4.22.52]
* CAPN11 (134512894): calpain-1 [K01367; EC 3.4.22.52]
* 134518779: caspase 1 [K01370; EC 3.4.22.36]
* GLUL (134520018): glutamine synthetase [K01915; EC 6.3.1.2]
* 134523740: glutamine synthetase [K01915; EC 6.3.1.2]
* BCL2 (134511696): apoptosis regulator Bcl-2 [K02161]
* FADD (134515144): FAS-associated death domain protein [K02373]
* RIPK1 (134511674): receptor-interacting serine/threonine-protein kinase 1 [K02861; EC 2.7.11.1]
* 134523437: tumor necrosis factor receptor superfamily member 1A-like [K03158]
* TRADD (134515358): tumor necrosis factor receptor type 1-associated DEATH domain protein [K03171]
* TRAF2 (134523644): (RefSeq) TNF receptor-associated factor 2 isoform X1 [K03173; EC 2.3.2.27]
* PPIA (134526691): peptidyl-prolyl cis-trans isomerase A (cyclophilin A) [K03767; EC 5.2.1.8]
* CAPN2 (134512660): calpain-2 [K03853; EC 3.4.22.53]
* HSP90AB1 (134512886): molecular chaperone HtpG [K04079]
* HSP90AA1 (134514778): molecular chaperone HtpG [K04079]
* FASLG (134519760): (RefSeq) tumor necrosis factor ligand superfamily member 6 [K04389]
* FAS (134517745): (RefSeq) tumor necrosis factor receptor superfamily member 6 [K04390]
* CASP8 (134518269): caspase 8 [K04398; EC 3.4.22.61]
* MAPK10 (134515779): mitogen-activated protein kinase 8/9/10 (c-Jun N-terminal kinase) [K04440; EC 2.7.11.24]
* MAPK8 (134518029): mitogen-activated protein kinase 8/9/10 (c-Jun N-terminal kinase) [K04440; EC 2.7.11.24]
* MAPK9 (134521804): mitogen-activated protein kinase 8/9/10 (c-Jun N-terminal kinase) [K04440; EC 2.7.11.24]
* JAK2 (134508160): Janus kinase 2 [K04447; EC 2.7.10.2]
* CAMK2D (134516303): calcium/calmodulin-dependent protein kinase (CaM kinase) II [K04515; EC 2.7.11.17]
* CAMK2G (134517615): calcium/calmodulin-dependent protein kinase (CaM kinase) II [K04515; EC 2.7.11.17]
* CAMK2A (134522162): calcium/calmodulin-dependent protein kinase (CaM kinase) II [K04515; EC 2.7.11.17]
* CAMK2B (134526708): calcium/calmodulin-dependent protein kinase (CaM kinase) II [K04515; EC 2.7.11.17]
* 134526614: interleukin 1 beta [K04519]
* IFNG (134510804): interferon gamma [K04687]
* STAT3 (134524319): signal transducer and activator of transcription 3 [K04692]
* 134514575: interferon regulatory factor 9 [K04693]
* TNFSF10 (134517636): (RefSeq) tumor necrosis factor ligand superfamily member 10 isoform X1 [K04721]
* TNFRSF10B (134526553): (RefSeq) tumor necrosis factor receptor superfamily member 10B isoform X1 [K04722]
* CFLAR (134518271): CASP8 and FADD-like apoptosis regulator [K04724]
* XIAP (134520766): (RefSeq) E3 ubiquitin-protein ligase XIAP isoform X1 [K04725; EC 2.3.2.27]
* BID (134526928): BH3 interacting domain death agonist [K04726]
* AIFM1 (134520510): apoptosis-inducing factor 1 [K04727; EC 1.-.-.-]
* TRPM7 (134520315): transient receptor potential cation channel subfamily M member 7 [K04982; EC 2.7.11.1]
* IFNAR1 (134520679): interferon receptor 1 [K05130]
* IFNAR2 (134520686): interferon receptor 2 [K05131]
* IFNGR1 (134513200): (RefSeq) interferon gamma receptor 1 [K05132]
* IFNGR2 (134520662): interferon gamma receptor 2 [K05133]
* TLR3 (134516459): (RefSeq) toll-like receptor 3 [K05401]
* 134508930: interferon alpha [K05414]
* 134508576: interferon beta [K05415]
* TICAM1 (134526321): toll-like receptor adapter molecule 1 [K05842]
* VDAC1 (134521981): voltage-dependent anion channel protein 1 [K05862]
* SLC25A4 (134516503): solute carrier family 25 (mitochondrial adenine nucleotide translocator), member 4/5/6/31 [K05863]
* SLC25A6 (134518221): solute carrier family 25 (mitochondrial adenine nucleotide translocator), member 4/5/6/31 [K05863]
* SLC25A5 (134520764): solute carrier family 25 (mitochondrial adenine nucleotide translocator), member 4/5/6/31 [K05863]
* PPID (134516228): peptidyl-prolyl isomerase D [K05864; EC 5.2.1.8]
* 134512294: ubiquitin carboxyl-terminal hydrolase CYLD-like isoform X1 [K08601; EC 3.4.19.12]
* CYLD (134515419): (RefSeq) ubiquitin carboxyl-terminal hydrolase CYLD isoform X1 [K08601; EC 3.4.19.12]
* MLKL (134514506): mixed lineage kinase domain-like [K08849; EC 2.7.11.1]
* TRAF5 (134512784): (RefSeq) TNF receptor-associated factor 5 [K09849]
* TLR4 (134523873): (RefSeq) toll-like receptor 4 [K10160]
* SHARPIN (134512323): (RefSeq) LOW QUALITY PROTEIN: sharpin [K10630; EC 2.3.2.31]
* HMGB1 (134514388): high mobility group protein B1 [K10802]
* JAK1 (134519805): Janus kinase 1 [K11217; EC 2.7.10.2]
* JAK3 (134526245): Janus kinase 3 [K11218; EC 2.7.10.2]
* TYK2 (134507963): non-receptor tyrosine-protein kinase TYK2 [K11219; EC 2.7.10.2]
* STAT1 (134518117): signal transducer and activator of transcription 1 [K11220]
* STAT2 (134526786): signal transducer and activator of transcription 2 [K11221]
* STAT4 (134518118): signal transducer and activator of transcription 4 [K11222]
* 134524378: signal transducer and activator of transcription 5B [K11224]
* STAT6 (134526830): signal transducer and activator of transcription 6 [K11225]
* 134509967: histone H2A type 2-C [K11251]
* TNFAIP3 (134513199): (RefSeq) tumor necrosis factor alpha-induced protein 3 [K11859; EC 3.4.19.12]
* CHMP2A (134507744): charged multivesicular body protein 2A [K12191]
* CHMP2B (134521420): charged multivesicular body protein 2B [K12192]
* CHMP6 (134523393): charged multivesicular body protein 6 [K12195]
* VPS4B (134511694): vacuolar protein-sorting-associated protein 4 [K12196]
* VPS4A (134515676): vacuolar protein-sorting-associated protein 4 [K12196]
* CHMP1A (134515657): charged multivesicular body protein 1 [K12197]
* CHMP1B (134520702): charged multivesicular body protein 1 [K12197]
* CHMP5 (134511780): charged multivesicular body protein 5 [K12198]
* SMPD1 (134512934): sphingomyelin phosphodiesterase [K12350; EC 3.1.4.12]
* 134509462: apoptosis-associated speck-like protein containing a CARD [K12799]
* SQSTM1 (134521985): sequestosome 1 [K14381]
* VDAC2 (134516911): voltage-dependent anion channel protein 2 [K15040]
* VDAC3 (134526706): voltage-dependent anion channel protein 3 [K15041]
* CHMP7 (134526575): charged multivesicular body protein 7 [K15053]
* PGAM5 (134522740): serine/threonine-protein phosphatase PGAM5 [K15637; EC 3.1.3.16]
* BIRC2 (134513373): (RefSeq) baculoviral IAP repeat-containing protein 2 [K16060]
* EIF2AK2 (134512927): eukaryotic translation initiation factor 2-alpha kinase 2 [K16195; EC 2.7.11.1]
* 134514209: cytosolic phospholipase A2 beta-like [K16342; EC 3.1.1.4]
* 134514353: cytosolic phospholipase A2 epsilon-like [K16342; EC 3.1.1.4]
* PLA2G4F (134515124): cytosolic phospholipase A2 zeta isoform X1 [K16342; EC 3.1.1.4]
* DNM1L (134508220): dynamin 1-like protein [K17065; EC 3.6.5.5]
* SPATA2L (134515662): spermatogenesis-associated protein 2 [K17595]
* SPATA2 (134522306): spermatogenesis-associated protein 2 [K17595]
* CYBB (134523898): NADPH oxidase 2 [K21421; EC 1.-.-.-]
* USP21 (134525948): (RefSeq) ubiquitin carboxyl-terminal hydrolase 21 isoform X1 [K21634; EC 3.4.19.12]
* PARP1 (134512642): poly [ADP-ribose] polymerase 1 [K24070; EC 2.4.2.30]
* CHMP4C (134512082): charged multivesicular body protein 4C [K24782]

The pathway described above: Necroptosis - Chroicocephalus ridibundus (black-headed gull)
KEGG pathway crid04217
Class: Cellular Processes > Cell growth and death
